Gluconeogenesis in Liberibacter crescens BT-1

Genome GCF_000325745.1 (Alphaproteobacteria); 2 of 6 orthologous groups present.

- PckA, Phosphoenolpyruvate carboxykinase, ATP-dependent (COG1866; EC 4.1.1.49): B488_RS06630 (WP_015273772.1, 537 aa)
- SuhB, Archaeal fructose-1,6-bisphosphatase (COG0483; EC 3.1.3.11): B488_RS01135 (WP_015272650.1, 256 aa), B488_RS04120 (WP_015273277.1, 266 aa), B488_RS05420 (WP_015273531.1, 261 aa)
Not found in this genome: PpsA (COG0574), PckG (COG1274), Fbp (COG0158), FbpC (COG3855)
